Pathway: Riboflavin metabolism - Collimonas arenae
KEGG pathway care00740
Organism: Collimonas arenae (Prokaryotes > Bacteria > Betaproteobacteria > Collimonas)
Projected from a reference pathway through KEGG orthologs, so not all of it need apply to this organism.
Class: Metabolism > Metabolism of cofactors and vitamins

## Riboflavin biosynthesis, plants and bacteria, GTP => riboflavin/FMN/FAD (module M00125, complete in this genome)
(1) GTP => 2,5-Diamino-6-(5-phospho-D-ribosylamino)pyrimidin-4(3H)-one. GTP + 4 H2O <=> Formate + 2,5-Diamino-6-(5-phospho-D-ribosylamino)pyrimidin-4(3H)-one + 2 Orthophosphate (R00425, EC 3.5.4.25). Catalysed by GTP cyclohydrolase II: LT85_2394; 3,4-dihydroxy 2-butanone 4-phosphate synthase / GTP cyclohydrolase II: LT85_3926.
(2) 2,5-Diamino-6-(5-phospho-D-ribosylamino)pyrimidin-4(3H)-one => 5-Amino-6-(5'-phosphoribosylamino)uracil. 2,5-Diamino-6-(5-phospho-D-ribosylamino)pyrimidin-4(3H)-one + H2O <=> 5-Amino-6-(5'-phosphoribosylamino)uracil + Ammonia (R03459, EC 3.5.4.26). Catalysed by diaminohydroxyphosphoribosylaminopyrimidine deaminase / 5-amino-6-(5-phosphoribosylamino)uracil reductase: LT85_3887.
(3) 5-Amino-6-(5'-phosphoribosylamino)uracil => 5-Amino-6-(5'-phospho-D-ribitylamino)uracil. 5-Amino-6-(5'-phospho-D-ribitylamino)uracil + NADP+ <=> 5-Amino-6-(5'-phosphoribosylamino)uracil + NADPH + H+ (R03458, EC 1.1.1.193). Catalysed by diaminohydroxyphosphoribosylaminopyrimidine deaminase / 5-amino-6-(5-phosphoribosylamino)uracil reductase: LT85_3887.
(4) 5-Amino-6-(5'-phospho-D-ribitylamino)uracil => 5-Amino-6-(1-D-ribitylamino)uracil. 5-Amino-6-(5'-phospho-D-ribitylamino)uracil + H2O <=> 5-Amino-6-(1-D-ribitylamino)uracil + Orthophosphate (R07280, EC 3.1.3.104). Catalysed by FMN hydrolase / 5-amino-6-(5-phospho-D-ribitylamino)uracil phosphatase: LT85_4400.
(5) New starting compound: D-Ribulose 5-phosphate => L-3,4-Dihydroxybutan-2-one 4-phosphate. D-Ribulose 5-phosphate <=> L-3,4-Dihydroxybutan-2-one 4-phosphate + Formate (R07281, EC 4.1.99.12). Catalysed by 3,4-dihydroxy 2-butanone 4-phosphate synthase / GTP cyclohydrolase II: LT85_3926.
(6) 5-Amino-6-(1-D-ribitylamino)uracil + L-3,4-Dihydroxybutan-2-one 4-phosphate => 6,7-Dimethyl-8-(D-ribityl)lumazine. 5-Amino-6-(1-D-ribitylamino)uracil + L-3,4-Dihydroxybutan-2-one 4-phosphate <=> 6,7-Dimethyl-8-(D-ribityl)lumazine + 2 H2O + Orthophosphate (R04457, EC 2.5.1.78). Catalysed by 6,7-dimethyl-8-ribityllumazine synthase: LT85_3925, LT85_4622.
(7) 6,7-Dimethyl-8-(D-ribityl)lumazine => Riboflavin. 2 6,7-Dimethyl-8-(D-ribityl)lumazine <=> Riboflavin + 5-Amino-6-(1-D-ribitylamino)uracil (R00066, EC 2.5.1.9). Catalysed by riboflavin synthase: LT85_3886.
(8) Riboflavin => FMN. ATP + Riboflavin <=> ADP + FMN (R00549, EC 2.7.1.26). Catalysed by riboflavin kinase / FMN adenylyltransferase: LT85_1238.
(9) FMN => FAD. ATP + FMN <=> Diphosphate + FAD (R00161, EC 2.7.7.2). Catalysed by riboflavin kinase / FMN adenylyltransferase: LT85_1238.

## Further reactions
  FMN => Riboflavin. FMN + H2O <=> Riboflavin + Orthophosphate (R00548, EC 3.1.3.102, 3.1.3.2). Catalysed by acid phosphatase (class A): LT85_2973; FMN hydrolase / 5-amino-6-(5-phospho-D-ribitylamino)uracil phosphatase: LT85_4400.
  Dimethylallyl phosphate + Reduced FMN => Prenylated FMNH2. Dimethylallyl phosphate + Reduced FMN <=> Prenylated FMNH2 + Orthophosphate (R11225, EC 2.5.1.129). Catalysed by flavin prenyltransferase: ubiX (LT85_4450).
  FMN => Reduced FMN. Reduced FMN + NADP+ <=> FMN + NADPH + H+ (R05706, EC 1.5.1.38). Catalysed by FMN reductase: LT85_1535.
  Dimethylallyl diphosphate => Dimethylallyl phosphate. Dimethylallyl diphosphate + H2O <=> Dimethylallyl phosphate + Orthophosphate (R12896, EC 3.6.1.-). Catalysed by ADP-ribose diphosphatase: LT85_3132.

## Compounds on the reference map, across all species
FAD; GTP; FMN; D-Ribulose 5-phosphate; Dimethylallyl diphosphate; Riboflavin; Ribitol; Reduced riboflavin; 5-Amino-6-(5'-phosphoribosylamino)uracil; 2,5-Diamino-6-(5-phospho-D-ribosylamino)pyrimidin-4(3H)-one; FADH2; Prenol; Lumichrome; Reduced FMN; Dimethylbenzimidazole; 6,7-Dimethyl-8-(D-ribityl)lumazine; 5-Amino-6-(5'-phospho-D-ribitylamino)uracil; 5-Amino-6-(1-D-ribitylamino)uracil; 7-Hydroxy-6-methyl-8-ribityllumazine; L-3,4-Dihydroxybutan-2-one 4-phosphate; 2-Amino-5-formylamino-6-(5-phospho-D-ribosylamino)pyrimidin-4(3H)-one; 2,5-Diamino-6-(5-phospho-D-ribitylamino)pyrimidin-4(3H)-one; Dimethylallyl phosphate; Prenylated FMNH2

## Modules complete in this genome
  Riboflavin biosynthesis, plants and bacteria, GTP => riboflavin/FMN/FAD (M00125)

## Related pathways
  Pentose phosphate pathway; Pentose and glucuronate interconversions; Purine metabolism; Porphyrin metabolism; Terpenoid backbone biosynthesis
